Alcaligenes sp. CHO6 (Dengtongchu/Genome-metabolic-model): Transport of unknown mechanism
Organism: Alcaligenes sp. CHO6
4 reactions.
The model file names no subsystems; reactions are grouped by the subsystem or pathway that their identifiers have in BiGG, VMH, KEGG or MetaCyc, so a group may be only a fragment of its pathway.

Boundary reactions, extracellular space, leaves the system: Acetamide; 2-Aminoethylphosphonate.

Boundary reactions, cytosol, both ways: Biotin.

Boundary reactions, cytosol, leaves the system: Isobutanol.